Glycolysis in Paucilactobacillus wasatchensis

Class: Carbohydrate degradation. Proteins placed by automatic annotation (unreviewed entries).

Sub-pathway: D-glyceraldehyde 3-phosphate and glycerone phosphate from D-glucose
Step 2 of 4: glucose-6-phosphate isomerase (EC 5.3.1.9). Genes: pgi (WDC_1434, A0A0D1A516)
  alpha-D-glucose 6-phosphate = beta-D-fructose 6-phosphate [RHEA:11816]

Sub-pathway: D-glyceraldehyde 3-phosphate from glycerone phosphate
Step 1 of 1: triose-phosphate isomerase (EC 5.3.1.1). Genes: tpiA (WDC_0464, A0A0D0Y6L1)
  D-glyceraldehyde 3-phosphate = dihydroxyacetone phosphate [RHEA:18585]

Sub-pathway: pyruvate from D-glyceraldehyde 3-phosphate
Step 2 of 5: phosphoglycerate kinase (EC 2.7.2.3). Genes: pgk (WDC_0463, A0A0D1A872)
  (2R)-3-phosphoglycerate + ATP = (2R)-3-phospho-glyceroyl phosphate + ADP [RHEA:14801]
Step 3 of 5: phosphoglycerate mutase (2,3-diphosphoglycerate-dependent) (EC 5.4.2.11); phosphoglycerate mutase (2,3-diphosphoglycerate-independent) (EC 5.4.2.12). Genes: gpm (WDC_0619, A0A0D1A7U5), gpm (WDC_0064, A0A0D1A9C7)
  (2R)-2-phosphoglycerate = (2R)-3-phosphoglycerate [RHEA:15901]
Step 4 of 5: phosphopyruvate hydratase (EC 4.2.1.11). Genes: eno (WDC_0465, A0A0D0YXF6)
  (2R)-2-phosphoglycerate = phosphoenolpyruvate + H2O [RHEA:10164]
Step 5 of 5: pyruvate kinase (EC 2.7.1.40). Genes: pyk (WDC_0907, A0A0D1A9N0)
  pyruvate + ATP = phosphoenolpyruvate + ADP + H(+) [RHEA:18157]
